Clade-specific metabolism > Brassicaceae > glucosinolate biosynthesis > methylthioalkylmalate dehydrogenase (IPMDH)
Lactuca sativa, MapMan bin assignment (PLAZA 5.0)

Identifier: 30.1.1.4
Parent bin: Clade-specific metabolism > Brassicaceae > glucosinolate biosynthesis

Genes assigned to this bin (1):
- Lsat_1_v5_gn_8_105360
